Regulon: LOC107423733 targets
Species: Ziziphus jujuba
Database: PlantRegMap
Product: common plant regulatory factor 1
Method: promoter scan with the factor's binding motif, no further support

Genes with the motif in their promoter (1373):
LOC107435336, LOC107419626, LOC107417616, LOC107432047, LOC107427795, LOC107435323, LOC107430387, LOC107404695, LOC107430511, LOC107426216, LOC107429333, LOC107427786, LOC107416418, LOC107412088, LOC107421489, LOC107406099, LOC107421307, LOC107435558, LOC107413578, LOC107405561, LOC107414011, LOC107416264, LOC107416535, LOC107423986, LOC107429607,
LOC107413715, LOC107432206, LOC107426536, LOC107428666, LOC107403327, LOC107415793, LOC107428060, LOC107422406, LOC107428810, LOC107416496, LOC107406885, LOC107433739, LOC107424810, LOC107411021, LOC107409281, LOC107415323, LOC107406408, LOC107426939, LOC107417845, LOC107435110, LOC107403780, LOC107403850, LOC107411845, LOC107435802, LOC107435786,
LOC107417074, LOC107415955, LOC107429605, LOC107424702, LOC107417247, LOC107427720, LOC107432360, LOC107426233, LOC107427561, LOC107416416, LOC107432354, LOC107417790, LOC107415001, LOC107422138, LOC107419501, LOC107416253, LOC107412034, LOC107411368, LOC107411720, LOC107417751, LOC107425715, LOC107417494, LOC107435145, LOC107404447, LOC107425554,
LOC107405893, LOC107424475, LOC107427962, LOC107432470, LOC107405151, LOC107429489, LOC107406875, LOC107417696, LOC107421951, LOC107411449, LOC107417437, LOC107432490, LOC107419929, LOC107407622, LOC107404716, LOC107432057, LOC107411264, LOC107421414, LOC107411517, LOC107429573, LOC107415664, LOC107420627, LOC107415058, LOC107419614, LOC107434884,
LOC107435351, LOC107405479, LOC107435415, LOC107405010, LOC107421611, LOC107407546, LOC107406708, LOC107408332, LOC107434061, LOC107414379, LOC107432917, LOC107434172, LOC107419369, LOC107412573, LOC107432753, LOC107433733, LOC107428468, LOC107425816, LOC107431765, LOC107416114, LOC107427353, LOC107430497, LOC107415107, LOC107406574, LOC107432168,
LOC107417905, LOC107433153, LOC107426784, LOC107424349, LOC107434647, LOC107404835, LOC107431071, LOC107406771, LOC107425853, LOC107432307, LOC107406834, LOC107433010, LOC107427350, LOC107430605, LOC107429992, LOC107415031, LOC107430034, LOC107432574, LOC107416470, LOC107428398, LOC107412587, LOC107431527, LOC107423293, LOC107403471, LOC107415097,
LOC107408470, LOC107435582, LOC107427308, LOC107414985, LOC107425553, LOC107424933, LOC107420266, LOC107435498, LOC107420056, LOC107417022, LOC107403959, LOC107410814, LOC107430335, LOC107404758, LOC107403705, LOC107434688, LOC107427797, LOC107423484, LOC107422449, LOC107414134, LOC107417357, LOC107404112, LOC107412862, LOC107407184, LOC107422830,
LOC107426416, LOC107416735, LOC107432851, LOC107433046, LOC107424577, LOC107406990, LOC107410662, LOC107425672, LOC107412450, LOC107435267, LOC107416447, LOC107434029, LOC107413125, LOC107421919, LOC107413575, LOC107429899, LOC107407192, LOC107434253, LOC107435906, LOC107404675, LOC107435851, LOC107427061, LOC107422795, LOC107415085, LOC107430742,
LOC107414403, LOC107423505, LOC107434359, LOC107426611, LOC107432448, LOC107430982, LOC107406412, LOC107427818, LOC107412291, LOC107431284, LOC107415926, LOC107420622, LOC107429454, LOC107411765, LOC107416388, LOC107431440, LOC107404250, LOC107422240, LOC107426056, LOC107432862, LOC107418978, LOC107425453, LOC107425197, LOC107412035, LOC107418277,
LOC107422981, LOC107424043, LOC107419730, LOC107422456, LOC107434646, LOC107426318, LOC107411402, LOC107407127, LOC107415818, LOC107435430, LOC107412485, LOC107428501, LOC107433159, LOC107411988, LOC107421054, LOC107422224, LOC107403964, LOC107419847, LOC107410333, LOC107432687, LOC107427963, LOC107422724, LOC107429799, LOC107418854, LOC107414587,
LOC107422654, LOC107424545, LOC107408928, LOC107428712, LOC107415064, LOC107410701, LOC107413362, LOC107415155, LOC107408661, LOC107429909, LOC107422210, LOC107427727, LOC107406585, LOC107408095, LOC107430222, LOC107434669, LOC107412206, LOC107406544, LOC107435243, LOC107414511, LOC107422953, LOC107426143, LOC107406840, LOC107412615, LOC107411101,
LOC107429853, LOC107412815, LOC107426975, LOC107411595, LOC107423968, LOC107422502, LOC107428320, LOC107406344, LOC107418084, LOC107411020, LOC107435717, LOC107423837, LOC107419054, LOC107406702, LOC107412471, LOC107430412, LOC107430963, LOC107430695, LOC107428483, LOC107432056, LOC107425496, LOC107426388, LOC107429199, LOC107403691, LOC107418309,
LOC107421053, LOC107423173, LOC107422607, LOC107426253, LOC107426299, LOC107421013, LOC107409340, LOC107429563, LOC107406925, LOC107426559, LOC107420470, LOC107406806, LOC107422372, LOC107423149, LOC107413890, LOC107421663, LOC107428040, LOC107408264, LOC107407748, LOC107406931, LOC107403556, LOC107405613, LOC107410189, LOC107415446, LOC107420653,
LOC107413972, LOC107425049, LOC107431732, LOC107425129, LOC107429927, LOC107435222, LOC107419939, LOC107421258, LOC107415423, LOC107418670, LOC107427363, LOC107430863, LOC107409941, LOC107407790, LOC107434118, LOC107423835, LOC107426111, LOC107424155, LOC107427137, LOC107408844, LOC107406520, LOC107419943, LOC107410309, LOC107423089, LOC107433352,
LOC107406120, LOC107408994, LOC107413406, LOC107411401, LOC107421247, LOC107430031, LOC107424369, LOC107423863, LOC107421028, LOC107406932, LOC107427981, LOC107415090, LOC107428264, LOC107404101, LOC107412071, LOC107415798, LOC107424228, LOC107432829, LOC107406307, LOC107407303, LOC107423088, LOC107415391, LOC107411425, LOC107415591, LOC107423507,
LOC107418344, LOC107420358, LOC107433062, LOC107433869, LOC107416919, LOC107414634, LOC107434659, LOC107422065, LOC107424811, LOC107422699, LOC107412595, LOC107429178, LOC107417304, LOC107406276, LOC107420928, LOC107434798, LOC107428389, LOC107423051, LOC107412356, LOC107422212, LOC107429276, LOC107431381, LOC107418449, LOC107406980, LOC107424407,
LOC107406483, LOC107407764, LOC107418540, LOC107406746, LOC107428830, LOC107405567, LOC107415080, LOC107425969, LOC107414997, LOC107424303, LOC107417610, LOC107418127, LOC107405880, LOC107415232, LOC107424960, LOC107414395, LOC107429700, LOC107411135, LOC107412916, LOC107430434, LOC107433685, LOC107407908, LOC107414272, LOC107419006, LOC107406578,
LOC107429822, LOC107435333, LOC107423887, LOC107424809, LOC107430074, LOC107409080, LOC107416431, LOC107412360, LOC107413783, LOC107418274, LOC107423850, LOC107410316, LOC107413426, LOC107426632, LOC107435190, LOC107412110, LOC107426793, LOC107403575, LOC107412619, LOC107403574, LOC107424084, LOC107429292, LOC107431890, LOC107424613, LOC107434056,
LOC107415764, LOC107423270, LOC107413217, LOC107408603, LOC107403392, LOC107433096, LOC107414782, LOC107403602, LOC107415994, LOC107422009, LOC107424755, LOC107406484, LOC107433947, LOC107414248, LOC107433148, LOC107408650, LOC107431760, LOC107427886, LOC107418662, LOC107430801, LOC107406319, LOC107412860, LOC107422448, LOC107432819, LOC107406078,
LOC107408825, LOC107435788, LOC107415265, LOC107405685, LOC107403594, LOC107403267, LOC107429820, LOC107409185, LOC107412096, LOC107409210, LOC107433614, LOC107431966, LOC107413072, LOC107421416, LOC107435036, LOC107404379, LOC107407021, LOC107434156, LOC107430753, LOC107432034, LOC107419016, LOC107404886, TRNAQ-UUG, LOC107413139, LOC107433556,
LOC107430312, LOC107418821, LOC107427635, LOC107406027, LOC107426737, LOC107423719, LOC107428036, LOC107426775, LOC107407123, LOC107406305, LOC107410539, LOC107434221, LOC107405373, LOC107429344, LOC107414079, LOC107410540, LOC107429018, LOC107417108, LOC107414617, LOC107410777, LOC107406549, LOC107406530, LOC107427211, LOC107428705, LOC107424078,
LOC107413135, LOC107421177, LOC107420570, LOC107418085, LOC107435880, LOC107404736, LOC107413528, LOC107412805, LOC107416610, LOC107416939, LOC107430334, LOC107405892, LOC107406835, LOC107405774, LOC107430314, LOC107412799, LOC107420172, LOC107428848, LOC107411487, LOC107422682, LOC107412782, LOC107412445, LOC107431962, LOC107415823, LOC107405109,
LOC107430035, LOC107417711, LOC107418372, LOC107425987, LOC107420546, LOC107426900, LOC107405400, LOC107415564, LOC107411203, LOC107410037, LOC107420511, LOC107409428, LOC107424245, LOC107432457, LOC107429420, LOC107410361, LOC107420094, LOC107407728, LOC107410629, LOC107405173, LOC107410859, LOC107419144, LOC107417517, LOC107413753, LOC107424669,
LOC107417366, LOC107434316, LOC107420659, LOC107420045, LOC107407691, LOC107406845, LOC107430076, LOC107406416, LOC107418057, LOC107423873, LOC107406257, LOC107423924, LOC107429357, LOC107431322, LOC107415250, LOC107416792, LOC107414191, LOC107417335, LOC107405135, LOC107420225, LOC107434990, LOC107431486, LOC107405222, LOC107414740, LOC107408251,
LOC107422416, LOC107418557, LOC107411536, LOC107419960, LOC107428720, LOC107424815, LOC107435567, LOC107410325, LOC107409578, LOC107431647, LOC107429715, LOC107417909, LOC107434463, LOC107432782, LOC107421679, LOC107413619, LOC107406138, LOC107408911, LOC107420399, LOC107432674, LOC107412541, LOC107420844, LOC107417093, LOC107418054, LOC107424853,
LOC107414745, LOC107429305, LOC107417007, LOC107415832, LOC107419930, LOC107431109, LOC107426257, LOC107424538, LOC107404632, LOC107434694, LOC107411498, LOC107418058, LOC107407661, LOC107411404, LOC107424686, LOC107429312, LOC107414049, LOC107416668, LOC107415916, LOC107404927, LOC107411435, LOC107426460, LOC107426602, LOC107418193, LOC107428042,
LOC107404975, LOC107403514, LOC107407461, LOC107423712, LOC107410475, LOC107430591, LOC107406346, LOC107411225, LOC107425679, LOC107421274, LOC107433712, LOC107427923, LOC107426608, LOC107408460, LOC107431875, LOC107409631, LOC107404504, LOC107418078, LOC107406419, LOC107426727, LOC107407768, LOC107431396, LOC107415188, LOC107418122, LOC107426624,
LOC107419062, LOC107421506, LOC107416232, LOC107418278, LOC107409453, LOC107412223, LOC107426339, LOC107403509, LOC107406356, LOC107413210, LOC107428283, LOC107428010, LOC107414083, LOC107425887, LOC107426761, LOC107411363, LOC107430313, LOC107423256, LOC107434049, LOC107421068, LOC107435385, LOC107418503, LOC107432801, LOC107434964, LOC107412481,
LOC107419082, LOC107428159, LOC107418019, LOC107408170, LOC107431361, LOC107434528, LOC107406756, LOC107420588, LOC107427212, LOC107403436, LOC107407102, LOC107418099, LOC107435780, LOC107432055, LOC107406499, LOC107415171, LOC107429948, LOC107431995, LOC107407230, LOC107425314, LOC107415927, LOC107435521, LOC107428371, LOC107424241, LOC107427558,
LOC107416299, LOC107434927, LOC107426781, LOC107407054, LOC107421159, LOC107421684, LOC107426102, LOC107429572, LOC107417782, LOC107406701, LOC107409123, LOC107408580, LOC107410990, LOC107435341, LOC107414550, LOC107431186, LOC107433525, LOC107424408, LOC107413979, LOC107418533, LOC107409351, LOC107409170, LOC107410577, LOC107407815, TRNAR-UCG,
LOC107421318, LOC107421222, LOC107426626, LOC107434018, LOC107404098, LOC107417036, LOC107422786, LOC107410941, LOC107430819, LOC107408385, LOC107426159, LOC107413234, LOC107425275, LOC107403560, LOC107419800, LOC107414009, LOC107414878, LOC107405940, LOC107411934, LOC107423425, LOC107417488, LOC107429421, LOC107424889, LOC107406793, LOC107423800,
LOC107403652, LOC107411533, LOC107417637, LOC107425736, LOC107414798, LOC107429468, LOC107428626, LOC107404344, LOC107427133, LOC107429950, LOC107422136, LOC107423106, LOC107424176, LOC107431250, LOC107412774, LOC107425852, LOC107407425, LOC107404625, LOC107432680, LOC107409205, LOC107410716, LOC107417521, LOC107429806, LOC107403341, LOC107412670,
LOC107415317, LOC107428420, LOC107416334, LOC107407302, LOC107410824, LOC107408180, LOC107415740, LOC107419731, LOC107430611, LOC107432233, TRNAK-CUU, LOC107407107, LOC107414041, LOC107431163, LOC107421397, LOC107432830, LOC107412809, LOC107418321, LOC107433864, LOC107420024, LOC107418574, LOC107428567, LOC107419047, LOC107433314, LOC107428842,
LOC107426548, LOC107423791, LOC107406951, LOC107406554, LOC107434836, LOC107433717, LOC107423928, LOC107419478, LOC107425216, LOC107403653, LOC107417223, LOC107412676, LOC107414002, LOC107423582, LOC107430159, LOC107425436, LOC107414886, LOC107419894, LOC107435492, LOC107410958, LOC107422883, LOC107412618, LOC107429319, LOC107429015, LOC107429793,
LOC107416549, LOC107417593, LOC107433669, LOC107414765, LOC107432220, LOC107421866, LOC107420274, LOC107421381, LOC107432755, LOC107413598, LOC107404512, LOC107431794, LOC107425506, LOC107423793, LOC107435316, LOC107420044, LOC107409204, LOC107412341, LOC107412777, LOC107417670, LOC107416501, LOC107407690, LOC107422950, LOC107409066, LOC107424644,
LOC107416673, LOC107413856, LOC107431287, LOC107411684, LOC107412982, LOC107422214, LOC107434727, LOC107424860, LOC107405121, LOC107413086, LOC107435241, LOC107433737, LOC107422351, LOC107429317, LOC107422614, LOC107405363, LOC107429672, LOC107407894, LOC107406422, LOC107435538, LOC107411635, LOC107413759, LOC107424015, LOC107415815, LOC107416806,
LOC107423264, LOC107404553, LOC107433608, LOC107418314, LOC107434371, LOC107415673, LOC107422780, LOC107415687, LOC107421182, LOC107406133, LOC107419236, LOC107417997, LOC107427199, LOC107404659, LOC107405177, LOC107404500, LOC107408955, LOC107432351, LOC107411913, LOC107434187, LOC107404743, LOC107404612, LOC107420555, LOC107425193, TRNAF-GAA,
LOC107410537, LOC107408579, LOC107428015, LOC107405435, LOC107424261, LOC107410987, LOC107428505, LOC107415825, LOC107411043, LOC107428617, LOC107426080, LOC107421563, LOC107425267, LOC107430482, LOC107435503, LOC107429361, LOC107418741, LOC107419170, LOC107430279, LOC107419327, LOC107413121, LOC107433115, LOC107421964, LOC107431387, LOC107423917,
LOC107422613, LOC107406271, LOC107415986, LOC107421834, LOC107432560, LOC107433887, LOC107425160, LOC107423722, LOC107417151, LOC107417705, LOC107411342, LOC107408437, LOC107431474, LOC107421290, LOC107429592, LOC107419102, LOC107435096, LOC107426065, LOC107431783, LOC107424094, LOC107429999, LOC107434242, LOC107421981, LOC107420419, LOC107413834,
LOC107430123, LOC107414235, LOC107430217, LOC107421043, LOC107433518, LOC107415680, LOC107407715, LOC107427355, LOC107419490, LOC107424466, LOC107433721, LOC107429251, LOC107435981, LOC107432922, LOC107412559, LOC107404803, LOC107435453, LOC107417337, LOC107417807, LOC107406915, LOC107419217, LOC107428725, LOC107409102, LOC107416972, LOC107412122,
LOC107409585, LOC107412491, LOC107413302, LOC107432484, LOC107413123, LOC107432264, LOC107426341, LOC107420584, LOC107410124, LOC107426526, LOC107431738, LOC107407112, LOC107407211, LOC107421293, LOC107406444, LOC107404833, LOC107422241, LOC107434186, LOC107419817, LOC107419451, LOC107418051, LOC107431425, LOC107413458, LOC107403502, LOC107406961,
LOC107403395, LOC107423024, LOC107418446, LOC107413244, LOC107416209, LOC107428277, LOC107425037, LOC107434164, LOC107416880, LOC107407714, LOC107433868, LOC107404168, LOC107416161, LOC107429410, LOC107418935, TRNAM-CAU, LOC107426988, LOC107407231, LOC107404172, LOC107410431, LOC107434408, LOC107410610, LOC107423441, LOC107429175, LOC107418096,
LOC107422634, LOC107429772, LOC107408957, LOC107406432, LOC107418245, LOC107410870, LOC107425673, LOC107429111, LOC107415190, LOC107404627, LOC107409182, LOC107425776, LOC107405689, LOC107422454, LOC107430433, LOC107413735, LOC107416155, LOC107409486, LOC107406953, LOC107414592, LOC107415183, LOC107413171, LOC107419967, LOC107419370, LOC107425847,
LOC107428125, LOC107426352, LOC107432445, LOC107412232, LOC107421138, LOC107410715, LOC107406510, LOC107428664, LOC107416263, LOC107416559, LOC107408595, LOC107427035, LOC107431710, LOC107423978, LOC107432852, LOC107409494, LOC107427808, LOC107408219, LOC107417327, LOC107420409, LOC107429088, LOC107424452, LOC107415293, LOC107424091, LOC107435387,
LOC107425850, LOC107408304, LOC107423061, LOC107425237, LOC107405223, LOC107403360, LOC107406828, LOC107417910, LOC107434961, LOC107404406, LOC107418711, LOC107406456, LOC107426877, LOC107419821, LOC107420490, LOC107433507, LOC107406041, LOC107404860, LOC107414174, LOC107415158, LOC107406814, LOC107417238, LOC107429231, LOC107408485, LOC107430981,
LOC107417548, LOC107429579, LOC107415817, LOC107416678, LOC107412124, LOC107404147, LOC107424796, LOC107417578, LOC107429776, LOC107413623, LOC107412244, LOC107432763, LOC107421008, LOC107430205, LOC107419488, LOC107423128, LOC107409543, LOC107419932, LOC107420513, LOC107418213, LOC107408441, LOC107420587, LOC107408283, LOC107428303, LOC107433205,
LOC107417039, LOC107435873, LOC107432221, LOC107429435, LOC107423840, LOC107417186, LOC107421992, LOC107425781, LOC107403397, LOC107409620, LOC107416103, LOC107421516, LOC107429895, LOC107418276, LOC107431628, LOC107406252, LOC107416186, LOC107425680, LOC107433111, LOC107414019, LOC107430746, LOC107423467, LOC107420134, LOC107430090, LOC107434128,
LOC107416456, LOC107412693, LOC107426681, LOC107429067, LOC107431067, LOC107408756, LOC107430208, LOC107408632, LOC107418873, LOC107426298, LOC107405232, LOC107418447, LOC107425993, LOC107427880, LOC107415194, LOC107414775, LOC107406897, LOC107405263, LOC107432915, LOC107432342, LOC107418631, LOC107431069, LOC107415062, LOC107414800, LOC107432030,
LOC107405670, LOC107417882, LOC107424353, LOC107404193, LOC107429968, LOC107434009, LOC107428215, LOC107422141, LOC107432708, LOC107425370, LOC107408826, LOC107411779, LOC107421668, LOC107421934, LOC107418355, LOC107406866, LOC107418893, LOC107411509, LOC107426382, LOC107433719, LOC107403771, LOC107423232, LOC107404343, LOC107417785, LOC107403411,
LOC107434440, LOC107417302, LOC107420491, LOC107412242, LOC107435592, LOC107408762, LOC107425720, LOC107432821, LOC107433318, LOC107407244, LOC107416921, LOC107435194, LOC107431900, LOC107410100, LOC107415267, LOC107405833, LOC107421144, LOC107408744, LOC107418227, LOC107405312, LOC107404132, LOC107424567, LOC107407692, LOC107405024, LOC107431317,
LOC107424754, LOC107416878, LOC107428139, LOC107435419, LOC107433983, LOC107415271, LOC107416527, LOC107428907, LOC107408845, LOC107416966, LOC107417558, LOC107434693, LOC107406533, LOC107422956, LOC107408545, LOC107417791, LOC107419545, LOC107413734, LOC107423301, LOC107425149, LOC107414065, LOC107422036, LOC107420177, LOC107422242, LOC107408703,
LOC107435713, LOC107416778, LOC107426598, LOC107408812, LOC107415112, LOC107405341, LOC107405403, LOC107406821, LOC107411079, LOC107405422, LOC107421103, LOC107414551, LOC107411361, LOC107430503, LOC107412245, LOC107407311, LOC107403758, LOC107430033, LOC107425282, LOC107435609, LOC107403983, LOC107426850, LOC107408218, LOC107434842, LOC107418328,
LOC107411448, LOC107434796, LOC107420114, LOC107405018, LOC107414034, LOC107426912, LOC107406525, LOC107434861, LOC107410672, LOC107407362, LOC107425994, LOC107423197, LOC107430037, LOC107415435, LOC107431065, LOC107425911, LOC107420740, LOC107425291, LOC107432613, LOC107406003, LOC107421373, LOC107405329, LOC107417673, LOC107421515, LOC107418850,
LOC107431807, LOC107406617, LOC107408181, LOC107407983, LOC107407414, LOC107403433, LOC107410494, LOC107413534, LOC107404725, LOC107403657, LOC107426664, LOC107415580, LOC107428302, LOC107435918, LOC107413494, LOC107417155, LOC107412493, LOC107410252, LOC107434645, LOC107416227, LOC107425233, LOC107403386, LOC107405154, LOC107432960, LOC107434374,
LOC107414308, LOC107419486, LOC107418472, LOC107430625, LOC107434109, LOC107419983, LOC107409850, LOC107435417, LOC107417485, LOC107433059, LOC107403921, LOC107427868, LOC107420219, LOC107417264, LOC107406004, LOC107430602, LOC107416761, LOC107423039, LOC107420328, LOC107407684, LOC107409082, LOC107432113, LOC107431964
